Gut microbiome atlas model msp_0348: Glycerolipid metabolism
Organism: unclassified Catabacter (metagenomic species pangenome msp_0348)
13 reactions.
The model file names no subsystems; reactions are grouped by the subsystem or pathway that their identifiers have in BiGG, VMH, KEGG or MetaCyc, so a group may be only a fragment of its pathway.

- NADH + H+ + Glycerone → NAD + Glycerol in the cytosol. Glycerol:NAD+ oxidoreductase (EC 1.1.1.6), no gene assigned.
- ATP + Glycerol → ADP + Glycerol-3-phosphate in the cytosol. ATP:glycerol 3-phosphotransferase (EC 2.7.1.30), no gene assigned.
- Glycerol-3-phosphate + Acyl-CoA → CoA + 1-Acyl-sn-glycerol 3-phosphate in the cytosol. acyl-CoA:sn-glycerol-3-phosphate 1-O-acyltransferase (EC 2.3.1.15), no gene assigned.
- 1-Acyl-sn-glycerol 3-phosphate + Acyl-CoA → CoA + 1,2-diacyl-sn-glycerol 3-phosphate in the cytosol. 1-acylglycerol-3-phosphate O-acyltransferase (EC 2.3.1.51), no gene assigned.
- NADH + H+ + D-Glyceraldehyde → NAD + Glycerol in the cytosol. Glycerol:NAD+ oxidoreductase (EC 1.1.1.1, 1.1.1.2, 1.1.1.21, 1.1.1.72), no gene assigned.
- NADPH + H+ + D-Glyceraldehyde → NADP + Glycerol in the cytosol. Glycerol:NADP+ oxidoreductase (EC 1.1.1.1, 1.1.1.2, 1.1.1.21, 1.1.1.72), no gene assigned.
- H2O + NAD + D-Glyceraldehyde → NADH + 2 H+ + Glycerate in the cytosol. D-Glyceraldehyde:NAD+ oxidoreductase (EC 1.2.1.3), no gene assigned.
- ATP + 1,2-Diacyl-sn-glycerol → ADP + 1,2-diacyl-sn-glycerol 3-phosphate in the cytosol. ATP:1,2-diacylglycerol 3-phosphotransferase (EC 2.7.1.107), no gene assigned.
- H2O + 1,2-Diacyl-sn-glycerol → Carboxylic acid + H+ + Glyceride in the cytosol. 1,2-Diacyl-sn-glycerol acylhydrolase (EC 3.1.1.3, 3.1.1.79), no gene assigned.
- H2O + Glyceride → Carboxylic acid + H+ + Glycerol in the cytosol. Glycerol-ester acylhydrolase (EC 3.1.1.23, 3.1.1.79), no gene assigned.
- UDP-glucose + 1,2-Diacyl-sn-glycerol ⇌ UDP + Glcbeta1->3acyl2Gro in the cytosol. UDPglucose:1,2-diacylglycerol 3-D-glucosyltransferase (EC 2.4.1.157), no gene assigned.
- UDP-glucose + Glcbeta1->3acyl2Gro ⇌ UDP + Diglucosyl-diacylglycerol in the cytosol. Diglucosyl diacylglycerol synthase (EC 2.4.1.-), no gene assigned.
- H2O + DGDG → Galactose + MGDG in the cytosol. Digalactosyl-diacylglycerol galactohydrolase (EC 3.2.1.22), no gene assigned.